Pathway: O-Antigen repeat unit biosynthesis - Nocardia iowensis
KEGG pathway nie00542
Organism: Nocardia iowensis (Prokaryotes > Bacteria > Actinomycetota > Nocardia)
The steps and any description are KEGG's general ones. This genome's genes are matched to them by orthology.
Class: Metabolism > Glycan biosynthesis and metabolism

O-antigen is a repetitive glycan polymer synthesized as the most variable part in the lipopolysaccharide (LPS) biosynthesis (map00541). Structural diversity of O-antigen repeat units results from genetic diversity as summarized here for completely sequenced Escherichia coli genomes, many of which are for pathogenic strains.

Genes
KV110_06805: undecaprenyl/decaprenyl-phosphate alpha-N-acetylglucosaminyl 1-phosphate transferase [K02851; EC 2.7.8.33, 2.7.8.35]
